One subsystem of EMBL GEMs Tsukamurella tyrosinosolvens DSM 44234, a genome-scale metabolic model of Tsukamurella tyrosinosolvens DSM 44234: 11 reactions and 11 genes.
The model file names no subsystems; reactions are grouped by the subsystem or pathway that their identifiers have in BiGG, VMH, KEGG or MetaCyc, so a group may be only a fragment of its pathway.

1. Beta-D-Glucose-6-phosphate NADP+ 1-oxoreductase, EC 1.1.1.49
   NADP+ + Beta D glucose 6 phosphate => 6-phospho-D-glucono-1,5-lactone + H+ + NADPH  (cytosol)
   Genes: WP_082791472.1

2. Glucose 6-phosphate dehydrogenase, EC 1.1.1.49
   D-Glucose 6-phosphate + NADP+ <=> 6-phospho-D-glucono-1,5-lactone + H+ + NADPH  (cytosol)
   Genes: WP_068739004.1 or WP_082791472.1

3. 6-phosphogluconolactonase, EC 3.1.1.31
   6-phospho-D-glucono-1,5-lactone + H2O => 6-Phospho-D-gluconate + H+  (cytosol)
   Genes: WP_068739007.1

4. 6-phosphogluconate dehydratase, EC 4.2.1.12
   6-Phospho-D-gluconate => 2-Dehydro-3-deoxy-D-gluconate 6-phosphate + H2O  (cytosol)
   Genes: WP_068741942.1

5. 2-dehydro-3-deoxy-phosphogluconate aldolase, EC 4.1.2.55
   2-Dehydro-3-deoxy-D-gluconate 6-phosphate => Glyceraldehyde 3-phosphate + Pyruvate  (cytosol)
   Genes: WP_068739737.1

6. Transaldolase, EC 2.2.1.2
   Glyceraldehyde 3-phosphate + Sedoheptulose 7-phosphate <=> D-Erythrose 4-phosphate + D-Fructose 6-phosphate  (cytosol)
   Genes: WP_068739002.1

7. Transketolase, EC 2.2.1.1
   D-Erythrose 4-phosphate + D-Xylulose 5-phosphate <=> D-Fructose 6-phosphate + Glyceraldehyde 3-phosphate  (cytosol)
   Genes: WP_068739000.1

8. Transketolase, EC 2.2.1.1
   Alpha-D-Ribose 5-phosphate + D-Xylulose 5-phosphate <=> Glyceraldehyde 3-phosphate + Sedoheptulose 7-phosphate  (cytosol)
   Genes: WP_068739000.1

9. Phosphogluconate dehydrogenase, EC 1.1.1.44
   6-Phospho-D-gluconate + NADP+ => CO2 + NADPH + D-Ribulose 5-phosphate  (cytosol)
   Genes: gnd or WP_068742298.1

10. Ribulose 5-phosphate 3-epimerase, EC 5.1.3.1
   D-Ribulose 5-phosphate <=> D-Xylulose 5-phosphate  (cytosol)
   Genes: WP_068739064.1

11. Ribose-5-phosphate isomerase, EC 5.3.1.6
   Alpha-D-Ribose 5-phosphate <=> D-Ribulose 5-phosphate  (cytosol)
   Genes: ABUE39_RS07715

Genes: WP_068739737.1, WP_068741942.1, WP_082791472.1, WP_068739004.1, gnd, WP_068742298.1, WP_068739007.1, WP_068739064.1, ABUE39_RS07715, WP_068739002.1, WP_068739000.1

Subsystem: Pentose phosphate pathway